AGORA2 Ochrobactrum anthropi CTS 325: Fatty acid biosynthesis
Organism: Ochrobactrum anthropi CTS 325
3 reactions and 8 genes.
Reactions are grouped by the subsystem they have in other AGORA2 strains.

- 3-Hydroxy-OPC4-CoA + NAD+ <=> 3-Oxo-OPC4-CoA + H+ + NADH in the cytoplasm. 3-Hydroxy-OPC4-CoA :NAD+ Oxidoreductase, encoded by IR196_RS05575 [WP_010659200.1] or Q7K_RS0108980 or Q7K_RS0122530 or Q7K_RS0109040 or IR196_RS05630 [WP_010659212.1] or WP_029376202.1 or IR196_RS05555 [WP_010659196.1] or Q7K_RS0117920.
- 3-Hydroxy-OPC6-CoA + NAD+ <=> 3-Oxo-OPC6-CoA + H+ + NADH in the cytoplasm. 3-Hydroxy-OPC6-CoA:NAD+ Oxidoreductase, encoded by Q7K_RS0108980 or IR196_RS05575 [WP_010659200.1] or IR196_RS05555 [WP_010659196.1] or WP_029376202.1 or Q7K_RS0109040 or IR196_RS05630 [WP_010659212.1] or Q7K_RS0122530 or Q7K_RS0117920.
- 3-Hydroxy-OPC8-CoA + NAD+ <=> 3-Oxo-OPC8-CoA + H+ + NADH in the cytoplasm. 3-Hydroxy-OPC8-CoA:NAD+ Oxidoreductase, encoded by Q7K_RS0108980 or IR196_RS05575 [WP_010659200.1] or IR196_RS05630 [WP_010659212.1] or Q7K_RS0109040 or Q7K_RS0122530 or IR196_RS05555 [WP_010659196.1] or WP_029376202.1 or Q7K_RS0117920.

Genes: IR196_RS05575, Q7K_RS0108980, Q7K_RS0122530, Q7K_RS0109040, IR196_RS05630, WP_029376202.1, IR196_RS05555, Q7K_RS0117920